Amino Acid Metabolism in Roseivivax halotolerans JCM 10271
Subsystem of EMBL GEMs Roseivivax halotolerans JCM 10271, a genome-scale metabolic model of Roseivivax halotolerans JCM 10271. It holds 4 reactions and 5 genes.
The model file names no subsystems; reactions are grouped by the subsystem or pathway that their identifiers have in BiGG, VMH, KEGG or MetaCyc, so a group may be only a fragment of its pathway.

1. L-alanine dehydrogenase, EC 1.4.1.1
   L-Alanine + H2O + NAD+ → H+ + NADH + Ammonium + Pyruvate  (cytosol)
   Genes: WP_093009342.1

2. Carboxyspermidine dehydrogenase, EC 1.5.1.43
   L-Aspartate 4-semialdehyde + H+ + NADPH + Putrescine → H2O + NADP+ + Carboxyspermidine  (cytosol)
   Genes: WP_093009604.1

3. Carboxynorspermidine decarboxylase, EC 4.1.1.96
   H+ + Carboxyspermidine → CO2 + Spermidine  (cytosol)
   Genes: WP_093009605.1

4. Ornithine transacetylase, EC 2.3.1.35
   N2-Acetyl-L-ornithine + L-Glutamate ⇌ N-Acetyl-L-glutamate + Ornithine  (cytosol)
   Genes: WP_093008870.1 or WP_093009815.1